A KEGG organism pathway
Organism: Flexistipes sinusarabici (Prokaryotes > Bacteria > Deferribacterota > Flexistipes)
The steps and any description are KEGG's general ones. This genome's genes are matched to them by orthology.

[Reaction sequence 1 (genes listed for only part of it)]
1. GTP => 2,5-Diamino-6-(5-phospho-D-ribosylamino)pyrimidin-4(3H)-one. GTP + 4 H2O <=> Formate + 2,5-Diamino-6-(5-phospho-D-ribosylamino)pyrimidin-4(3H)-one + 2 Orthophosphate (R00425, EC 3.5.4.25). Catalysed by 3,4-dihydroxy 2-butanone 4-phosphate synthase / GTP cyclohydrolase II: Flexsi_1050.
2. 2,5-Diamino-6-(5-phospho-D-ribosylamino)pyrimidin-4(3H)-one => 5-Amino-6-(5'-phosphoribosylamino)uracil. 2,5-Diamino-6-(5-phospho-D-ribosylamino)pyrimidin-4(3H)-one + H2O <=> 5-Amino-6-(5'-phosphoribosylamino)uracil + Ammonia (R03459, EC 3.5.4.26). Catalysed by diaminohydroxyphosphoribosylaminopyrimidine deaminase / 5-amino-6-(5-phosphoribosylamino)uracil reductase: Flexsi_1048.
3. 5-Amino-6-(5'-phosphoribosylamino)uracil => 5-Amino-6-(5'-phospho-D-ribitylamino)uracil. 5-Amino-6-(5'-phospho-D-ribitylamino)uracil + NADP+ <=> 5-Amino-6-(5'-phosphoribosylamino)uracil + NADPH + H+ (R03458, EC 1.1.1.193). Catalysed by diaminohydroxyphosphoribosylaminopyrimidine deaminase / 5-amino-6-(5-phosphoribosylamino)uracil reductase: Flexsi_1048.
4. 5-Amino-6-(5'-phospho-D-ribitylamino)uracil => 5-Amino-6-(1-D-ribitylamino)uracil. Reaction R07280. No gene is listed for this step.
5. New starting compound: D-Ribulose 5-phosphate => L-3,4-Dihydroxybutan-2-one 4-phosphate. D-Ribulose 5-phosphate <=> L-3,4-Dihydroxybutan-2-one 4-phosphate + Formate (R07281, EC 4.1.99.12). Catalysed by 3,4-dihydroxy 2-butanone 4-phosphate synthase / GTP cyclohydrolase II: Flexsi_1050.
6. 5-Amino-6-(1-D-ribitylamino)uracil + L-3,4-Dihydroxybutan-2-one 4-phosphate => 6,7-Dimethyl-8-(D-ribityl)lumazine. 5-Amino-6-(1-D-ribitylamino)uracil + L-3,4-Dihydroxybutan-2-one 4-phosphate <=> 6,7-Dimethyl-8-(D-ribityl)lumazine + 2 H2O + Orthophosphate (R04457, EC 2.5.1.78). Catalysed by 6,7-dimethyl-8-ribityllumazine synthase: Flexsi_1051.
7. 6,7-Dimethyl-8-(D-ribityl)lumazine => Riboflavin. 2 6,7-Dimethyl-8-(D-ribityl)lumazine <=> Riboflavin + 5-Amino-6-(1-D-ribitylamino)uracil (R00066, EC 2.5.1.9). Catalysed by riboflavin synthase: Flexsi_1049.
8. Riboflavin => FMN. ATP + Riboflavin <=> ADP + FMN (R00549, EC 2.7.1.26). Catalysed by riboflavin kinase / FMN adenylyltransferase: Flexsi_0540.
9. FMN => FAD. ATP + FMN <=> Diphosphate + FAD (R00161, EC 2.7.7.2). Catalysed by riboflavin kinase / FMN adenylyltransferase: Flexsi_0540.

[Further reactions]
  Dimethylallyl phosphate + Reduced FMN => Prenylated FMNH2. Dimethylallyl phosphate + Reduced FMN <=> Prenylated FMNH2 + Orthophosphate (R11225, EC 2.5.1.129). Catalysed by flavin prenyltransferase: Flexsi_1163.
  Dimethylallyl diphosphate => Dimethylallyl phosphate. Dimethylallyl diphosphate + H2O <=> Dimethylallyl phosphate + Orthophosphate (R12896, EC 3.6.1.-). Catalysed by ADP-ribose diphosphatase: Flexsi_2111.

[Compounds on the reference map, across all species]
FAD; GTP; FMN; D-Ribulose 5-phosphate; Dimethylallyl diphosphate; Riboflavin; Ribitol; Reduced riboflavin; 5-Amino-6-(5'-phosphoribosylamino)uracil; 2,5-Diamino-6-(5-phospho-D-ribosylamino)pyrimidin-4(3H)-one; FADH2; Prenol; Lumichrome; Reduced FMN; Dimethylbenzimidazole; 6,7-Dimethyl-8-(D-ribityl)lumazine; 5-Amino-6-(5'-phospho-D-ribitylamino)uracil; 5-Amino-6-(1-D-ribitylamino)uracil; 7-Hydroxy-6-methyl-8-ribityllumazine; L-3,4-Dihydroxybutan-2-one 4-phosphate; 2-Amino-5-formylamino-6-(5-phospho-D-ribosylamino)pyrimidin-4(3H)-one; 2,5-Diamino-6-(5-phospho-D-ribitylamino)pyrimidin-4(3H)-one; Dimethylallyl phosphate; Prenylated FMNH2

The pathway described above: Riboflavin metabolism - Flexistipes sinusarabici
KEGG pathway fsi00740
Class: Metabolism > Metabolism of cofactors and vitamins

[Related pathways]
  Pentose phosphate pathway; Pentose and glucuronate interconversions; Purine metabolism; Porphyrin metabolism; Terpenoid backbone biosynthesis
